Organism: Buphagus erythrorhynchus. Proteins placed by automatic annotation (unreviewed entries).

Member: phosphatidylinositol-4,5-bisphosphate 3-kinase (EC 2.7.1.153). Genes: Pik3cg (BUPERY_R10909, A0A7L3H9I7)
  a 1,2-diacyl-sn-glycero-3-phospho-(1D-myo-inositol-4,5-bisphosphate) + ATP = a 1,2-diacyl-sn-glycero-3-phospho-(1D-myo-inositol-3,4,5-trisphosphate) + ADP + H(+) [RHEA:21292]

Pathway: phosphatidylinositol phosphate biosynthesis (phospholipid metabolism) in Buphagus erythrorhynchus.
